Terpenoid biosynthesis in Fusarium circinatum

Class: Secondary metabolite biosynthesis. Proteins placed by automatic annotation (unreviewed entries).

Member: 4-hydroxybenzoate polyprenyltransferase (EC 2.5.1.39). Genes: FCIRC_8827 (A0A8H5WSW2)
  an all-trans-polyprenyl diphosphate + 4-hydroxybenzoate = a 4-hydroxy-3-(all-trans-polyprenyl)benzoate + diphosphate [RHEA:44504]
